Organism: Bifidobacterium [indicum] DSM 20214 = LMG 11587. Proteins placed by automatic annotation (unreviewed entries).

Sub-pathway: isopentenyl diphosphate from 1-deoxy-D-xylulose 5-phosphate
Step 1 of 6: 1-deoxy-D-xylulose-5-phosphate reductoisomerase (EC 1.1.1.267). Genes: dxr (BINDI_0356, A0A087VTI7)
  2-C-methyl-D-erythritol 4-phosphate + NADP(+) = 1-deoxy-D-xylulose 5-phosphate + NADPH + H(+) [RHEA:13717]
Step 2 of 6: 2-C-methyl-D-erythritol 4-phosphate cytidylyltransferase (EC 2.7.7.60). Genes: ispD (BINDI_1153, A0A087VV85)
  2-C-methyl-D-erythritol 4-phosphate + CTP + H(+) = 4-CDP-2-C-methyl-D-erythritol + diphosphate [RHEA:13429]
Step 3 of 6: 4-(cytidine 5'-diphospho)-2-C-methyl-D-erythritol kinase (EC 2.7.1.148). Genes: ispE (BINDI_1349, A0A087VW89)
  4-CDP-2-C-methyl-D-erythritol + ATP = 4-CDP-2-C-methyl-D-erythritol 2-phosphate + ADP + H(+) [RHEA:18437]
Step 4 of 6: 2-C-methyl-D-erythritol 2,4-cyclodiphosphate synthase (EC 4.6.1.12). Genes: ispF (BINDI_0739, A0A087VUI7)
  4-CDP-2-C-methyl-D-erythritol 2-phosphate = 2-C-methyl-D-erythritol 2,4-cyclic diphosphate + CMP [RHEA:23864]
Step 5 of 6: (E)-4-hydroxy-3-methylbut-2-enyl-diphosphate synthase (flavodoxin) (EC 1.17.7.3). Genes: ispG (BINDI_0357, A0A087VTI0)
  (2E)-4-hydroxy-3-methylbut-2-enyl diphosphate + oxidized [flavodoxin] + H2O + 2 H(+) = 2-C-methyl-D-erythritol 2,4-cyclic diphosphate + reduced [flavodoxin] [RHEA:43604]
Step 6 of 6: 4-hydroxy-3-methylbut-2-enyl diphosphate reductase (EC 1.17.7.4). Genes: ispH (BINDI_0422, A0A087VTP9)
  isopentenyl diphosphate + 2 oxidized [2Fe-2S]-[ferredoxin] + H2O = (2E)-4-hydroxy-3-methylbut-2-enyl diphosphate + 2 reduced [2Fe-2S]-[ferredoxin] + 2 H(+) [RHEA:24488]
  dimethylallyl diphosphate + 2 oxidized [2Fe-2S]-[ferredoxin] + H2O = (2E)-4-hydroxy-3-methylbut-2-enyl diphosphate + 2 reduced [2Fe-2S]-[ferredoxin] + 2 H(+) [RHEA:24825]

Pathway: isopentenyl diphosphate biosynthesis via DXP pathway (isoprenoid biosynthesis) in Bifidobacterium [indicum] DSM 20214 = LMG 11587.
